Methylglyoxal degradation in Dickeya fangzhongdai

Class: Secondary metabolite metabolism. Proteins placed by automatic annotation (unreviewed entries).

Sub-pathway: (R)-lactate from methylglyoxal
Step 1 of 2: lactoylglutathione lyase (EC 4.4.1.5). Genes: CVE23_13265 (A0A2K8QT57)
  (R)-S-lactoylglutathione = methylglyoxal + glutathione [RHEA:19069]
Step 2 of 2: hydroxyacylglutathione hydrolase (EC 3.1.2.6). Genes: gloB (CVE23_16915, A0A2K8QPU7)
  an S-(2-hydroxyacyl)glutathione + H2O = a 2-hydroxy carboxylate + glutathione + H(+) [RHEA:21864]
